Pyruvate metabolism in unclassified Clostridiales 2 (metagenomic species pangenome msp_1235)
Subsystem of Gut microbiome atlas model msp_1235, a genome-scale metabolic model of unclassified Clostridiales 2 (metagenomic species pangenome msp_1235). It holds 7 reactions.
The model file names no subsystems; reactions are grouped by the subsystem or pathway that their identifiers have in BiGG, VMH, KEGG or MetaCyc, so a group may be only a fragment of its pathway.

- NAD + L-Malate <-> NADH + CO2 + Pyruvate in the cytosol. (S)-Malate:NADP+ oxidoreductase(oxaloacetate-decarboxylating) (EC 1.1.1.38, 1.1.1.39, 1.1.1.40, 4.1.1.3), no gene assigned.
- CoA + Pyruvate -> Acetyl-CoA + Formate in the cytosol. Acetyl-CoA:formate C-acetyltransferase (EC 2.3.1.54), no gene assigned.
- NADP + L-Malate <-> NADPH + CO2 + Pyruvate in the cytosol. (S)-Malate:NADP+ oxidoreductase(oxaloacetate-decarboxylating) (EC 1.1.1.38, 1.1.1.39, 1.1.1.40, 4.1.1.3), no gene assigned.
- Oxaloacetate + H+ -> CO2 + Pyruvate in the cytosol. Oxaloacetate carboxy-lyase (EC 4.1.1.3), no gene assigned.
- H2O + NAD + L-Lactaldehyde -> NADH + 2 H+ + L-Lactate in the cytosol. (S)-lactaldehyde:NAD+ oxidoreductase (EC 1.2.1.21, 1.2.1.22), no gene assigned.
- H2O + (R)-S-Lactoylglutathione -> GSH + H+ + D-Lactate in the cytosol. S-(2-Hydroxyacyl)glutathione hydrolase (EC 3.1.2.6), no gene assigned.
- Phosphoenolpyruvate + NDP -> Pyruvate + NTP in the cytosol. NTP:pyruvate O2-phosphotransferase (EC 2.7.1.40), no gene assigned.